Organism: Candidatus Endoriftia persephone, genome GCF_023733635.1 (Gammaproteobacteria); 7 of 9 orthologous groups of one pathway present.

- FolE2, GTP cyclohydrolase II (COG1469; EC 3.5.4.16): L0Y14_RS06410 (WP_005960688.1, 273 aa)
- NIF3, GTP cyclohydrolase II (COG0327; EC 3.5.4.16): L0Y14_RS01280 (WP_240991613.1, 250 aa)
- FolB, Dihydroneopterin aldolase (COG1539; EC 4.1.2.25): L0Y14_RS11625 (WP_005960975.1, 118 aa)
- FolK, 7,8-dihydro-6-hydroxymethylpterin-pyrophosphokinase (COG0801; EC 2.7.6.3): L0Y14_RS11185 (WP_040818754.1, 165 aa), L0Y14_RS11620 (WP_006473990.1, 164 aa)
- FolP, Dihydropteroate synthase (COG0294; EC 2.5.1.15): L0Y14_RS04975 (WP_006474954.1, 257 aa)
- FolC, Folylpolyglutamate synthase/Dihydrofolate synthase (COG0285; EC 6.3.2.12;EC 6.3.2.17): L0Y14_RS10355 (WP_006475027.1, 423 aa)
- FolA, Dihydrofolate reductase (COG0262; EC 1.5.1.3): L0Y14_RS15345 (WP_005958646.1, 166 aa)
Not found in this genome: FolE (COG0302), PhoA (COG1785)

Pathway or system: Folate biosynthesis.
